# External stimuli response > pathogen > pattern-triggered immunity (PTI) network > bacterial elicitor response > FLS2-BAK1 flagellin receptor complex > flagellin receptor protein kinase component (FLS2)

Organism: Arabidopsis thaliana
Source: MapMan bin assignment (MapMan store resource 532)

Genes assigned to this bin (1):
- FLS2

Identifier: 26.9.1.1.1.1
Parent bin: External stimuli response > pathogen > pattern-triggered immunity (PTI) network > bacterial elicitor response > FLS2-BAK1 flagellin receptor complex
